Pathway: ABC transporters - Kushneria konosiri
KEGG pathway kus02010
Organism: Kushneria konosiri (Prokaryotes > Bacteria > other Gammaproteobacteria > Kushneria)
Derived from the reference map by orthology, which does not show that the pathway is active here.
Class: Environmental Information Processing > Membrane transport

[Interactions and regulation (reference wiring, genes placed by orthology)]
  Key: -> activation, -| inhibition, => induced expression, =| repressed expression, --- binding, -+- dissociation, ..> indirect effect, -/- lost interaction, ... state change.
  Sulfate/Thiosulfate is linked to the complex of B9G99_00400 [cysA] + B9G99_00395 [cysW] + B9G99_00390 [cysU] + B9G99_00385 [cysP] (relation type not given)
  Orthophosphate is linked to the complex of B9G99_03245 [pstB] + B9G99_03250 [pstA] + B9G99_03255 [pstC] + B9G99_03260 [pstS] (relation type not given)
  Orthophosphoric monoester is linked to the complex of B9G99_02155 [phnC] + B9G99_02160 [phnE] + B9G99_02150 [phnD] (relation type not given)
  4-Amino-5-hydroxymethyl-2-methylpyrimidine/N-Formyl-4-amino-5-aminomethyl-2-methylpyrimidine is linked to the complex of B9G99_14585 [thiZ] + B9G99_14580 [thiX] + B9G99_14575 [thiY] (relation type not given)
  Spermidine/Putrescine is linked to the complex of B9G99_16510 [potA] + B9G99_16505 [potB] + B9G99_16500 [potC] + B9G99_16485 [potD]/B9G99_16495 [potD] (relation type not given)
  Fe3+ is linked to B9G99_10460 [afuA]/B9G99_00700 [afuA] (relation type not given)
  Molybdate is linked to the complex of B9G99_10780 [modC] + modB + B9G99_10770 [modA] (relation type not given)
  L-Amino acid is linked to the complex of B9G99_07200 [aapP] + B9G99_07195 [aapM] + B9G99_07190 [aapQ] + B9G99_07185 [aapJ] (relation type not given)
  Lipoprotein is linked to the complex of B9G99_13905 [lolD] + B9G99_13900 [lolC_E_F] (relation type not given)
  L-Arginine/L-Ornithine is linked to the complex of B9G99_10340 [aotP] + B9G99_10335 [aotQ] + B9G99_10330 [aotM] + B9G99_10325 [aotJ]/B9G99_16000 [aotJ] (relation type not given)
  S-Methyl-L-cysteine is linked to the complex of B9G99_07930 [yxeO] + B9G99_07935 [yxeN] + B9G99_07940 [yxeM] (relation type not given)
  Lipopolysaccharide is linked to the complex of B9G99_16345 [lptB] + B9G99_09815 [lptG] + B9G99_09810 [lptF] (relation type not given)
  Maltose/Maltodextrin is linked to B9G99_04700 [malK]/B9G99_05410 [msmX]/B9G99_03315 [msmX] (relation type not given)
  Betaine/Choline/L-Proline is linked to the complex of B9G99_02405 [opuA] + B9G99_02395 [opuBD]/B9G99_02400 [opuBD] + B9G99_02390 [opuC] (relation type not given)
  Galactose oligosaccharide/Cyclomaltodextrin/Maltodextrin is linked to B9G99_04700 [malK]/B9G99_05410 [msmX]/B9G99_03315 [msmX] (relation type not given)
  Melibiose/Raffinose/Isomaltotriose is linked to B9G99_05410 [msmX]/B9G99_03315 [msmX] (relation type not given)
  Mannitol/D-Sorbitol is linked to the complex of B9G99_04700 [malK]/B9G99_05410 [msmX]/B9G99_03315 [msmX] + B9G99_03320 [smoG] + B9G99_03325 [smoF] + B9G99_03330 [smoE] (relation type not given)
  D-Methionine is linked to the complex of metN + B9G99_15580 [metI] + B9G99_15585 [metQ] (relation type not given)
  Sucrose/Maltose/alpha,alpha-Trehalose is linked to B9G99_05410 [msmX]/B9G99_03315 [msmX] (relation type not given)
  Oligopeptide is linked to the complex of B9G99_02965 [oppF] + B9G99_02960 [oppC] + oppB + B9G99_02935 [oppA] group (B9G99_02935 [oppA], B9G99_02940 [oppA], B9G99_02945 [oppA], B9G99_02950 [oppA]) (relation type not given)
  Dipeptide/Heme/5-Aminolevulinate is linked to the complex of dppF + dppD + B9G99_10540 [dppC] + B9G99_10545 [dppB] + B9G99_10555 [dppA] (relation type not given)
  alpha,alpha-Trehalose/Maltose is linked to the complex of B9G99_04700 [malK] + B9G99_04705 [thuG] + B9G99_04710 [thuF] + B9G99_04695 [thuE]/B9G99_04715 [thuE] (relation type not given)
  Cellobiose is linked to B9G99_05410 [msmX]/B9G99_03315 [msmX] (relation type not given)
  alpha-1,5-L-Arabinobiose/alpha-1,5-L-Arabinotriose/alpha-1,5-L-Arabinotetraose is linked to B9G99_05410 [msmX]/B9G99_03315 [msmX] (relation type not given)
  Chitobiose is linked to B9G99_05410 [msmX]/B9G99_03315 [msmX] (relation type not given)
  Phospholipid is linked to the complex of B9G99_16320 [mlaF] + B9G99_16315 [mlaE] + B9G99_16305 [mlaC] + B9G99_16310 [mlaD] + B9G99_16300 [mlaB] (relation type not given)
  D-Glucose/D-Mannose is linked to the complex of B9G99_05410 [msmX]/B9G99_03315 [msmX] + B9G99_05415 [gtsC] + B9G99_05420 [gtsB] + B9G99_05425 [gtsA] (relation type not given)
  Zinc cation is linked to the complex of znuC + B9G99_07985 [znuB] + B9G99_08050 [znuA]/B9G99_07975 [znuA] (relation type not given)
  Fe2+/Manganese is linked to the complex of B9G99_02055 [sitB] + B9G99_02045 [sitD] + B9G99_02050 [sitC] + B9G99_02060 [sitA] (relation type not given)
  L-Arabinose is linked to the complex of araG + araH + B9G99_05200 [araF] (relation type not given)
  AI-2/D-Ribose/D-Xylose is linked to the complex of B9G99_07915 [rbsA] + B9G99_07910 [rbsC] + B9G99_07920 [rbsB] (relation type not given)
  Erythritol is linked to the complex of B9G99_04330 [eryE] + B9G99_04325 [eryF] + B9G99_04320 [eryG] (relation type not given)
  sn-Glycerol 3-phosphate is linked to the complex of B9G99_00045 [ugpC] + B9G99_00040 [ugpE] + B9G99_00035 [ugpA] + B9G99_00030 [ugpB] (relation type not given)

[Genes]
  B9G99_00385: thiosulfate transporter subunit [K02048]
  B9G99_08395: sulfate transporter subunit [K23163]
  B9G99_00390: sulfate ABC transporter permease subunit CysT [K02046]
  B9G99_00395: sulfate ABC transporter permease subunit CysW [K02047]
  B9G99_00400: sulfate ABC transporter ATP-binding protein [K02045; EC 7.3.2.3]
  B9G99_14575: ABC transporter ATP-binding protein [K15598]
  B9G99_14580: ABC transporter permease [K15599]
  B9G99_14585: ABC transporter ATP-binding protein [K15600]
  B9G99_10770: molybdate ABC transporter substrate-binding protein [K02020]
  modB (B9G99_10775): molybdate ABC transporter permease [K02018]
  B9G99_10780: molybdenum ABC transporter ATP-binding protein [K02017; EC 7.3.2.5]
  B9G99_10460: Fe(3+) ABC transporter substrate-binding protein [K02012]
  B9G99_00700: hypothetical protein [K02012]
  B9G99_16485: ABC transporter substrate-binding protein [K11069]
  B9G99_16495: ABC transporter substrate-binding protein [K11069]
  B9G99_16500: spermidine/putrescine ABC transporter permease [K11070]
  B9G99_16505: spermidine/putrescine ABC transporter permease [K11071]
  B9G99_16510: Fe3+/spermidine/putrescine ABC transporter ATP-binding protein [K11072; EC 7.6.2.11]
  B9G99_02390: quaternary ammonium transporter [K05845]
  B9G99_02395: ABC transporter permease [K05846]
  B9G99_02400: quaternary ammonium transporter [K05846]
  B9G99_02405: proline/glycine betaine ABC transporter ATP-binding protein [K05847; EC 7.6.2.9]
  B9G99_04700: ABC transporter [K10111; EC 7.5.2.-]
  B9G99_05410: sugar ABC transporter ATP-binding protein [K10112; EC 7.5.2.-]
  B9G99_03315: glycerol-3-phosphate ABC transporter ATP-binding protein [K10112; EC 7.5.2.-]
  B9G99_03330: sugar ABC transporter substrate-binding protein [K10227]
  B9G99_03325: sugar ABC transporter permease [K10228]
  B9G99_03320: sugar ABC transporter permease [K10229]
  B9G99_04695: ABC transporter substrate-binding protein [K10236]
  B9G99_04715: ABC transporter substrate-binding protein [K10236]
  B9G99_04710: ABC transporter permease [K10237]
  B9G99_04705: sugar ABC transporter permease [K10238]
  B9G99_16305: toluene tolerance protein [K07323]
  B9G99_16310: outer membrane lipid asymmetry maintenance protein MlaD [K02067]
  B9G99_16315: ABC transporter permease [K02066]
  B9G99_16300: hypothetical protein [K07122]
  B9G99_16320: phospholipid ABC transporter ATP-binding protein MlaF [K02065]
  B9G99_05425: sugar ABC transporter substrate-binding protein [K17315]
  B9G99_05420: ABC transporter permease [K17316]
  B9G99_05415: sugar ABC transporter permease [K17317]
  B9G99_07920: LacI family transcriptional regulator [K10439]
  B9G99_07910: ribose ABC transporter permease [K10440]
  B9G99_07915: ribonucleotide-diphosphate reductase subunit alpha [K10441; EC 7.5.2.7]
  B9G99_05200: sugar ABC transporter substrate-binding protein [K10537]
  araH (B9G99_05190): L-arabinose ABC transporter permease AraH [K10538]
  araG (B9G99_05195): L-arabinose ABC transporter ATP-binding protein AraG [K10539; EC 7.5.2.12]
  B9G99_04320: D-ribose ABC transporter substrate-binding protein [K17202]
  B9G99_04325: sugar ABC transporter permease [K17203]
  B9G99_04330: sugar ABC transporter ATP-binding protein [K17204]
  B9G99_00030: sn-glycerol-3-phosphate ABC transporter substrate-binding protein [K05813]
  B9G99_00035: glycerol-3-phosphate transporter permease [K05814]
  B9G99_00040: glycerol-3-phosphate transporter [K05815]
  B9G99_00045: sn-glycerol-3-phosphate ABC transporter ATP-binding protein UgpC [K05816; EC 7.6.2.10]
  B9G99_03260: phosphate ABC transporter substrate-binding protein PstS [K02040]
  B9G99_03255: phosphate ABC transporter permease subunit PstC [K02037]
  B9G99_03250: phosphate ABC transporter, permease protein PstA [K02038]
  B9G99_03245: phosphate ABC transporter ATP-binding protein [K02036; EC 7.3.2.1]
  B9G99_02150: putative selenate ABC transporter substrate-binding protein [K02044]
  B9G99_02160: ABC transporter permease [K02042]
  B9G99_02155: phosphonate ABC transporter ATP-binding protein [K02041; EC 7.3.2.2]
  B9G99_07185: amino acid ABC transporter substrate-binding protein [K09969]
  B9G99_07190: amino acid ABC transporter permease [K09970]
  B9G99_07195: amino acid ABC transporter permease [K09971]
  B9G99_07200: ABC transporter ATP-binding protein [K09972; EC 7.4.2.1]
  B9G99_07940: amino acid ABC transporter substrate-binding protein [K16961]
  B9G99_07935: ABC transporter permease [K16962]
  B9G99_07930: amino acid ABC transporter ATP-binding protein [K16963]
  B9G99_10325: nickel transporter [K10022]
  B9G99_16000: nickel transporter [K10022]
  B9G99_10330: amino acid ABC transporter permease [K10023]
  B9G99_10335: ABC transporter [K10024]
  B9G99_10340: histidine/lysine/arginine/ornithine ABC transporter ATP-binding protein [K10025; EC 7.4.2.1]
  B9G99_15585: hypothetical protein [K02073]
  B9G99_15580: methionine ABC transporter permease [K02072]
  metN (B9G99_15575): DL-methionine transporter ATP-binding subunit [K02071]
  B9G99_02935: peptide ABC transporter substrate-binding protein [K15580]
  B9G99_02940: peptide ABC transporter substrate-binding protein [K15580]
  B9G99_02945: peptide ABC transporter substrate-binding protein [K15580]
  B9G99_02950: peptide ABC transporter substrate-binding protein [K15580]
  oppB (B9G99_02955): oligopeptide transporter permease [K15581]
  B9G99_02960: peptide ABC transporter permease [K15582]
  B9G99_02965: microcin ABC transporter ATP-binding protein [K10823, K15583]
  B9G99_10555: ABC transporter substrate-binding protein [K12368]
  B9G99_10545: peptide ABC transporter permease [K12369]
  B9G99_10540: dipeptide ABC transporter permease DppC [K12370]
  dppD (B9G99_10535): dipeptide ABC transporter ATP-binding protein DppD [K12371]
  dppF (B9G99_10530): dipeptide ABC transporter ATP-binding protein [K12372]
  B9G99_14510: hypothetical protein [K13893]
  B9G99_14505: microcin ABC transporter permease [K13894]
  B9G99_14500: ABC transporter permease [K13895]
  B9G99_08050: metal-binding protein ZinT [K09815]
  B9G99_07975: zinc transporter [K09815]
  B9G99_07985: hypothetical protein [K09816]
  znuC (B9G99_07980): zinc ABC transporter ATP-binding protein ZnuC [K09817; EC 7.2.2.20]
  B9G99_02060: metal ABC transporter substrate-binding protein [K11604]
  B9G99_02050: hypothetical protein [K11605]
  B9G99_02045: hypothetical protein [K11606]
  B9G99_02055: hypothetical protein [K11607]
  B9G99_13900: lipoprotein-releasing system transmembrane subunit LolC [K09808]
  B9G99_13905: lipoprotein-releasing system ATP-binding protein LolD [K09810; EC 7.6.2.-]
  B9G99_09810: LPS export ABC transporter permease LptF [K07091]
  B9G99_09815: LPS export ABC transporter permease LptG [K11720]
  B9G99_16345: LPS export ABC transporter ATP-binding protein [K06861; EC 7.5.2.5]
  B9G99_02880: cell division protein FtsX [K09811]
  B9G99_02885: cell division ATP-binding protein FtsE [K09812]
  B9G99_13925: lipid A export permease/ATP-binding protein MsbA [K11085; EC 7.5.2.6]
  B9G99_05545: multidrug ABC transporter permease [K18889]
  B9G99_05550: ABC transporter [K18890]
  B9G99_10240: type I secretion system permease/ATPase [K12541]
  B9G99_12825: thiol reductant ABC exporter subunit CydC [K16012]
  B9G99_12830: thiol reductant ABC exporter subunit CydD [K16013]
